MapMan bin: Protein homeostasis > protein quality control > Hsp90 chaperone system
Species: Lupinus albus
Database: MapMan bin assignment (PLAZA 5.0)
Identifier: 19.1.6
Parent bin: Protein homeostasis > protein quality control
Child terms with annotated genes: Protein homeostasis > protein quality control > Hsp90 chaperone system > chaperone (Hsp90) (13); Protein homeostasis > protein quality control > Hsp90 chaperone system > Hsp90-co-chaperone (P23) (5); Protein homeostasis > protein quality control > Hsp90 chaperone system > Hsp90-co-chaperone (SGT1) (2)

Protein homeostasis > protein quality control > Hsp90 chaperone system > chaperone (Hsp90) (13):
- Lalb_Chr10g0099271
- Lalb_Chr19g0130631
- Lalb_Chr03g0033421
- Lalb_Chr04g0247471
- Lalb_Chr17g0341581
- Lalb_Chr11g0061831
- Lalb_Chr04g0247761
- Lalb_Chr20g0115331
- Lalb_Chr04g0247281
- Lalb_Chr18g0050241
- Lalb_Chr08g0246171
- Lalb_Chr19g0131441
- Lalb_Chr15g0082321

Protein homeostasis > protein quality control > Hsp90 chaperone system > Hsp90-co-chaperone (P23) (5):
- Lalb_Chr19g0129941
- Lalb_Chr14g0364711
- Lalb_Chr04g0259831
- Lalb_Chr15g0078561
- Lalb_Chr18g0047061

Protein homeostasis > protein quality control > Hsp90 chaperone system > Hsp90-co-chaperone (SGT1) (2):
Lalb_Chr21g0305291 Lalb_Chr09g0320811
